One subsystem of EMBL GEMs Corynebacterium deserti GIMN1 010, a genome-scale metabolic model of Corynebacterium deserti GIMN1 010: 72 reactions and 9 genes.
The model file names no subsystems; reactions are grouped by the subsystem or pathway that their identifiers have in BiGG, VMH, KEGG or MetaCyc, so a group may be only a fragment of its pathway.

1. 2-acyl-glycerophospho-ethanolamine acyltransferase (n-C12:0)
   2-Acyl-sn-glycero-3-phosphoethanolamine (n-C12:0) + ATP + Dodecanoate (n-C12:0) => AMP + Phosphatidylethanolamine (didodecanoyl, n-C12:0) + Diphosphate  (cytosol)

2. 2-acyl-glycerophospho-ethanolamine acyltransferase (n-C14:0)
   2-Acyl-sn-glycero-3-phosphoethanolamine (n-C14:0) + ATP + Tetradecanoate (n-C14:0) => AMP + Phosphatidylethanolamine (ditetradecanoyl, n-C14:0) + Diphosphate  (cytosol)

3. 2-acyl-glycerophospho-ethanolamine acyltransferase (n-C14:1)
   2-Acyl-sn-glycero-3-phosphoethanolamine (n-C14:1) + ATP + Tetradecenoate (n-C14:1) => AMP + Phosphatidylethanolamine (ditetradec-7-enoyl, n-C14:1) + Diphosphate  (cytosol)

4. 2-acyl-glycerophospho-ethanolamine acyltransferase (n-C16:0), EC 2.3.1.40
   2-Acyl-sn-glycero-3-phosphoethanolamine (n-C16:0) + ATP + Hexadecanoate (n-C16:0) => AMP + Phosphatidylethanolamine (dihexadecanoyl, n-C16:0) + Diphosphate  (cytosol)

5. 2-acyl-glycerophospho-ethanolamine acyltransferase (n-C16:1)
   2-Acyl-sn-glycero-3-phosphoethanolamine (n-C16:1) + ATP + Hexadecenoate (n-C16:1) => AMP + Phosphatidylethanolamine (dihexadec-9enoyl, n-C16:1) + Diphosphate  (cytosol)

6. 2-acyl-glycerophospho-ethanolamine acyltransferase (n-C18:0), EC 2.3.1.40
   2-Acyl-sn-glycero-3-phosphoethanolamine (n-C18:0) + ATP + Octadecanoate (n-C18:0) => AMP + Phosphatidylethanolamine (dioctadecanoyl, n-C18:0) + Diphosphate  (cytosol)

7. 2-acyl-glycerophospho-glycerol acyltransferase (n-C18:1)
   2-Acyl-sn-glycero-3-phosphoglycerol (n-C18:1) + ATP + Octadecenoate (n-C18:1) => AMP + Phosphatidylglycerol (dioctadec-11-enoyl, n-C18:1) + Diphosphate  (cytosol)

8. Diacylglycerol kinase (n-C12:0)
   1,2-Diacyl-sn-glycerol (didodecanoyl, n-C12:0) + ATP => ADP + H+ + 1,2-didodecanoyl-sn-glycerol 3-phosphate  (cytosol)
   Genes: WP_053545606.1

9. CDP-diacylglycerol synthetase (n-C12:0), EC 2.7.7.41
   CTP + H+ + 1,2-didodecanoyl-sn-glycerol 3-phosphate => CDP-1,2-didodecanoylglycerol + Diphosphate  (cytosol)
   Genes: WP_053545149.1

10. Phosphatidylglycerol synthase (n-C12:0), EC 2.7.8.5
   CDP-1,2-didodecanoylglycerol + Glycerol 3-phosphate => CMP + H+ + Phosphatidylglycerophosphate (didodecanoyl, n-C12:0)  (cytosol)

11. Phosphatidylglycerol phosphate phosphatase (n-C14:0), EC 3.1.3.27
   H2O + Phosphatidylglycerophosphate (didodecanoyl, n-C12:0) => Phosphatidylglycerol (didodecanoyl, n-C12:0) + Phosphate  (cytosol)

12. Diacylglycerol kinase (n-C14:0)
   1,2-Diacyl-sn-glycerol (ditetradecanoyl, n-C14:0) + ATP => ADP + H+ + 1,2-ditetradecanoyl-sn-glycerol 3-phosphate  (cytosol)
   Genes: WP_053545606.1

13. CDP-diacylglycerol synthetase (n-C14:0), EC 2.7.7.41
   CTP + H+ + 1,2-ditetradecanoyl-sn-glycerol 3-phosphate => CDP-1,2-ditetradecanoylglycerol + Diphosphate  (cytosol)
   Genes: WP_053545149.1

14. Phosphatidylglycerol synthase (n-C14:0)
   CDP-1,2-ditetradecanoylglycerol + Glycerol 3-phosphate => CMP + H+ + Phosphatidylglycerophosphate (ditetradecanoyl, n-C14:0)  (cytosol)

15. Phosphatidylglycerol phosphate phosphatase (n-C14:0)
   H2O + Phosphatidylglycerophosphate (ditetradecanoyl, n-C14:0) => Phosphatidylglycerol (ditetradecanoyl, n-C14:0) + Phosphate  (cytosol)

16. Diacylglycerol kinase (n-C14:1)
   1,2-Diacyl-sn-glycerol (ditetradec-7-enoyl, n-C14:1) + ATP => ADP + H+ + 1,2-ditetradec-7-enoyl-sn-glycerol 3-phosphate  (cytosol)
   Genes: WP_053545606.1

17. CDP-diacylglycerol synthetase (n-C14:1), EC 2.7.7.41
   CTP + H+ + 1,2-ditetradec-7-enoyl-sn-glycerol 3-phosphate => CDP-1,2-ditetradec-7-enoylglycerol + Diphosphate  (cytosol)

18. Phosphatidylglycerol synthase (n-C14:1)
   CDP-1,2-ditetradec-7-enoylglycerol + Glycerol 3-phosphate => CMP + H+ + Phosphatidylglycerophosphate (ditetradec-7-enoyl, n-C14:1)  (cytosol)

19. Phosphatidylglycerol phosphate phosphatase (n-C14:1)
   H2O + Phosphatidylglycerophosphate (ditetradec-7-enoyl, n-C14:1) => Phosphatidylglycerol (ditetradec-7-enoyl, n-C14:1) + Phosphate  (cytosol)

20. Diacylglycerol kinase (n-C16:0), EC 2.7.1.107
   1,2-Diacyl-sn-glycerol (dihexadecanoyl, n-C16:0) + ATP => ADP + H+ + 1,2-dihexadecanoyl-sn-glycerol 3-phosphate  (cytosol)
   Genes: WP_053545606.1

21. CDP-diacylglycerol synthetase (n-C16:0), EC 2.7.7.41
   CTP + H+ + 1,2-dihexadecanoyl-sn-glycerol 3-phosphate => CDP-1,2-dihexadecanoylglycerol + Diphosphate  (cytosol)
   Genes: WP_053545149.1 or WP_053545182.1

22. Phosphatidylglycerol synthase (n-C16:0), EC 2.7.8.5
   CDP-1,2-dihexadecanoylglycerol + Glycerol 3-phosphate => CMP + H+ + Phosphatidylglycerophosphate (dihexadecanoyl, n-C16:0)  (cytosol)
   Genes: WP_053545133.1

23. Phosphatidylglycerol phosphate phosphatase (n-C16:0), EC 3.1.3.27
   H2O + Phosphatidylglycerophosphate (dihexadecanoyl, n-C16:0) => Phosphatidylglycerol (dihexadecanoyl, n-C16:0) + Phosphate  (cytosol)

24. Diacylglycerol kinase (n-C16:1)
   1,2-Diacyl-sn-glycerol (dihexadec-9-enoyl, n-C16:1) + ATP => ADP + H+ + 1,2-dihexadec-9-enoyl-sn-glycerol 3-phosphate  (cytosol)
   Genes: WP_053545606.1

25. CDP-diacylglycerol synthetase (n-C16:1), EC 2.7.7.41
   CTP + H+ + 1,2-dihexadec-9-enoyl-sn-glycerol 3-phosphate => CDP-1,2-dihexadec-9-enoylglycerol + Diphosphate  (cytosol)
   Genes: WP_053545149.1

26. Phosphatidylglycerol synthase (n-C16:1), EC 2.7.8.5
   CDP-1,2-dihexadec-9-enoylglycerol + Glycerol 3-phosphate => CMP + H+ + Phosphatidylglycerophosphate (dihexadec-9-enoyl, n-C16:1)  (cytosol)

27. Phosphatidylglycerol phosphate phosphatase (n-C16:1), EC 3.1.3.27
   H2O + Phosphatidylglycerophosphate (dihexadec-9-enoyl, n-C16:1) => Phosphatidylglycerol (dihexadec-9-enoyl, n-C16:1) + Phosphate  (cytosol)

28. Diacylglycerol kinase (n-C18:0)
   1,2-Diacyl-sn-glycerol (dioctadecanoyl, n-C18:0) + ATP => ADP + H+ + 1,2-dioctadecanoyl-sn-glycerol 3-phosphate  (cytosol)
   Genes: WP_053545606.1

29. CDP-diacylglycerol synthetase (n-C18:0), EC 2.7.7.41
   CTP + H+ + 1,2-dioctadecanoyl-sn-glycerol 3-phosphate => CDP-1,2-dioctadecanoylglycerol + Diphosphate  (cytosol)
   Genes: WP_053545149.1

30. Phosphatidylglycerol synthase (n-C18:0), EC 2.7.8.5
   CDP-1,2-dioctadecanoylglycerol + Glycerol 3-phosphate => CMP + H+ + Phosphatidylglycerophosphate (dioctadecanoyl, n-C18:0)  (cytosol)

31. Phosphatidylglycerol phosphate phosphatase (n-C18:0), EC 3.1.3.27
   H2O + Phosphatidylglycerophosphate (dioctadecanoyl, n-C18:0) => Phosphatidylglycerol (dioctadecanoyl, n-C18:0) + Phosphate  (cytosol)

32. Diacylglycerol kinase (n-C18:1)
   1,2-Diacyl-sn-glycerol (dioctadec-11-enoyl, n-C18:1) + ATP => ADP + H+ + 1,2-dioctadec-11-enoyl-sn-glycerol 3-phosphate  (cytosol)
   Genes: WP_053545606.1

33. CDP-diacylglycerol synthetase (n-C18:1), EC 2.7.7.41
   CTP + H+ + 1,2-dioctadec-11-enoyl-sn-glycerol 3-phosphate => CDP-1,2-dioctadec-11-enoylglycerol + Diphosphate  (cytosol)
   Genes: WP_053545149.1

34. Phosphatidylglycerol synthase (n-C18:1), EC 2.7.8.5
   CDP-1,2-dioctadec-11-enoylglycerol + Glycerol 3-phosphate => CMP + H+ + Phosphatidylglycerophosphate (dioctadec-11-enoyl, n-C18:1)  (cytosol)

35. Glycerophosphodiester phosphodiesterase (Glycerophosphoethanolamine), EC 3.1.4.46
   Sn-Glycero-3-phosphoethanolamine + H2O => Ethanolamine + Glycerol 3-phosphate + H+  (cytosol)
   Genes: WP_053544791.1 or WP_053545848.1

36. Glycerol-3-phosphate dehydrogenase (NAD), EC 1.1.1.94
   Glycerol 3-phosphate + Nicotinamide adenine dinucleotide <=> Dihydroxyacetone phosphate + H+ + Nicotinamide adenine dinucleotide - reduced  (cytosol)
   Genes: WP_053544737.1 or WP_053545045.1

37. Glycerophosphodiester phosphodiesterase (Glycerophosphoglycerol), EC 3.1.4.46
   Glycerophosphoglycerol + H2O => Glycerol + Glycerol 3-phosphate + H+  (cytosol)
   Genes: WP_053544791.1

38. Phosphatidylglycerol phosphate phosphatase (periplasm, n-C16:0), EC 3.1.3.27
   H2O + Phosphatidylglycerophosphate (dihexadecanoyl, n-C16:0) => Phosphatidylglycerol (dihexadecanoyl, n-C16:0) + Phosphate  (periplasm)

39. Cardiolipin synthase (periplasmic, n-C16:0)
   2 Phosphatidylglycerol (dihexadecanoyl, n-C16:0) <=> Cardiolipin (tetrahexadecanoyl, n-C16:0) + Glycerol  (periplasm)
   Genes: WP_053545717.1

40. Cardiolipin hydrolase (periplasm, n-C16:0)
   Cardiolipin (tetrahexadecanoyl, n-C16:0) + H2O => H+ + 1,2-dihexadecanoyl-sn-glycerol 3-phosphate + Phosphatidylglycerol (dihexadecanoyl, n-C16:0)  (periplasm)

41. Phosphatidate phosphatase (periplasmic, n-C16:0), EC 3.1.3.4
   H2O + 1,2-dihexadecanoyl-sn-glycerol 3-phosphate => 1,2-Diacyl-sn-glycerol (dihexadecanoyl, n-C16:0) + Phosphate  (periplasm)

42. Cardiolipin synthase (periplasmic, n-C12:0)
   2 Phosphatidylglycerol (didodecanoyl, n-C12:0) <=> Cardiolipin (tetradodecanoyl, n-C12:0) + Glycerol  (periplasm)
   Genes: WP_053545717.1

43. Cardiolipin hydrolase (periplasm, n-C12:0)
   Cardiolipin (tetradodecanoyl, n-C12:0) + H2O => H+ + 1,2-didodecanoyl-sn-glycerol 3-phosphate + Phosphatidylglycerol (didodecanoyl, n-C12:0)  (periplasm)

44. Phosphatidate phosphatase (periplasmic, n-C12:0)
   H2O + 1,2-didodecanoyl-sn-glycerol 3-phosphate => 1,2-Diacyl-sn-glycerol (didodecanoyl, n-C12:0) + Phosphate  (periplasm)

45. Cardiolipin synthase (periplasmic, n-C14:0)
   2 Phosphatidylglycerol (ditetradecanoyl, n-C14:0) <=> Cardiolipin (tetratetradecanoyl, n-C14:0) + Glycerol  (periplasm)
   Genes: WP_053545717.1

46. Cardiolipin hydrolase (periplasm, n-C14:0)
   Cardiolipin (tetratetradecanoyl, n-C14:0) + H2O => H+ + 1,2-ditetradecanoyl-sn-glycerol 3-phosphate + Phosphatidylglycerol (ditetradecanoyl, n-C14:0)  (periplasm)

47. Phosphatidate phosphatase (periplasmic, n-C14:0)
   H2O + 1,2-ditetradecanoyl-sn-glycerol 3-phosphate => 1,2-Diacyl-sn-glycerol (ditetradecanoyl, n-C14:0) + Phosphate  (periplasm)

48. Cardiolipin synthase (periplasmic, n-C14:1)
   2 Phosphatidylglycerol (ditetradec-7-enoyl, n-C14:1) <=> Cardiolipin (tetratetradec-7-enoyl, n-C14:1) + Glycerol  (periplasm)
   Genes: WP_053545717.1

49. Cardiolipin hydrolase (periplasm, n-C14:1)
   Cardiolipin (tetratetradec-7-enoyl, n-C14:1) + H2O => H+ + 1,2-ditetradec-7-enoyl-sn-glycerol 3-phosphate + Phosphatidylglycerol (ditetradec-7-enoyl, n-C14:1)  (periplasm)

50. Phosphatidate phosphatase (periplasmic, n-C14:1)
   H2O + 1,2-ditetradec-7-enoyl-sn-glycerol 3-phosphate => 1,2-Diacyl-sn-glycerol (ditetradec-7-enoyl, n-C14:1) + Phosphate  (periplasm)

51. Cardiolipin synthase (periplasmic, n-C16:1)
   2 Phosphatidylglycerol (dihexadec-9-enoyl, n-C16:1) <=> Cardiolipin (tetrahexadec-9-enoyl, n-C16:1) + Glycerol  (periplasm)
   Genes: WP_053545717.1

52. Cardiolipin hydrolase (periplasm, n-C16:1)
   Cardiolipin (tetrahexadec-9-enoyl, n-C16:1) + H2O => H+ + 1,2-dihexadec-9-enoyl-sn-glycerol 3-phosphate + Phosphatidylglycerol (dihexadec-9-enoyl, n-C16:1)  (periplasm)

53. Phosphatidate phosphatase (periplasmic, n-C16:1)
   H2O + 1,2-dihexadec-9-enoyl-sn-glycerol 3-phosphate => 1,2-Diacyl-sn-glycerol (dihexadec-9-enoyl, n-C16:1) + Phosphate  (periplasm)

54. Cardiolipin synthase (periplasmic, n-C18:0)
   2 Phosphatidylglycerol (dioctadecanoyl, n-C18:0) <=> Cardiolipin (tetraoctadecanoyl, n-C18:0) + Glycerol  (periplasm)
   Genes: WP_053545717.1

55. Cardiolipin hydrolase (periplasm, n-C18:0)
   Cardiolipin (tetraoctadecanoyl, n-C18:0) + H2O => H+ + 1,2-dioctadecanoyl-sn-glycerol 3-phosphate + Phosphatidylglycerol (dioctadecanoyl, n-C18:0)  (periplasm)

56. Phosphatidate phosphatase (periplasmic, n-C18:0)
   H2O + 1,2-dioctadecanoyl-sn-glycerol 3-phosphate => 1,2-Diacyl-sn-glycerol (dioctadecanoyl, n-C18:0) + Phosphate  (periplasm)

57. Cardiolipin synthase (periplasmic, n-C18:1)
   2 Phosphatidylglycerol (dioctadec-11-enoyl, n-C18:1) <=> Cardiolipin (tetraoctadec-11-enoyl, n-C18:1) + Glycerol  (periplasm)
   Genes: WP_053545717.1

58. Cardiolipin hydrolase (periplasm, n-C18:1)
   Cardiolipin (tetraoctadec-11-enoyl, n-C18:1) + H2O => H+ + 1,2-dioctadec-11-enoyl-sn-glycerol 3-phosphate + Phosphatidylglycerol (dioctadec-11-enoyl, n-C18:1)  (periplasm)

59. Phosphatidate phosphatase (periplasmic, n-C18:1)
   H2O + 1,2-dioctadec-11-enoyl-sn-glycerol 3-phosphate => 1,2-Diacyl-sn-glycerol (dioctadec-11-enoyl, n-C18:1) + Phosphate  (periplasm)

60. Phospholipase A1 (phosphatidylglycerol, n-C18:1) (periplasm)
   H2O + Phosphatidylglycerol (dioctadec-11-enoyl, n-C18:1) => 2-Acyl-sn-glycero-3-phosphoglycerol (n-C18:1) + H+ + Octadecenoate (n-C18:1)  (periplasm)

61. Phosphatidylglycerol phosphate phosphatase (periplasm, n-C18:0), EC 3.1.3.27
   H2O + Phosphatidylglycerophosphate (dioctadecanoyl, n-C18:0) => Phosphatidylglycerol (dioctadecanoyl, n-C18:0) + Phosphate  (periplasm)

62. Phosphatidylglycerol phosphate phosphatase (periplasm, n-C18:1), EC 3.1.3.27
   H2O + Phosphatidylglycerophosphate (dioctadec-11-enoyl, n-C18:1) => Phosphatidylglycerol (dioctadec-11-enoyl, n-C18:1) + Phosphate  (periplasm)

63. Phospholipase A1 (phosphatidylethanolamine, n-C12:0) (periplasm)
   H2O + Phosphatidylethanolamine (didodecanoyl, n-C12:0) => 2-Acyl-sn-glycero-3-phosphoethanolamine (n-C12:0) + Dodecanoate (n-C12:0) + H+  (periplasm)

64. Phospholipase A1 (phosphatidylethanolamine, n-C14:0) (periplasm)
   H2O + Phosphatidylethanolamine (ditetradecanoyl, n-C14:0) => 2-Acyl-sn-glycero-3-phosphoethanolamine (n-C14:0) + H+ + Tetradecanoate (n-C14:0)  (periplasm)

65. Phospholipase A1 (phosphatidylethanolamine, n-C14:1) (periplasm)
   H2O + Phosphatidylethanolamine (ditetradec-7-enoyl, n-C14:1) => 2-Acyl-sn-glycero-3-phosphoethanolamine (n-C14:1) + H+ + Tetradecenoate (n-C14:1)  (periplasm)

66. Phospholipase A1 (phosphatidylethanolamine, n-C16:0) (periplasm), EC 3.1.1.32
   H2O + Phosphatidylethanolamine (dihexadecanoyl, n-C16:0) => 2-Acyl-sn-glycero-3-phosphoethanolamine (n-C16:0) + H+ + Hexadecanoate (n-C16:0)  (periplasm)

67. Phospholipase A1 (phosphatidylethanolamine, n-C16:1) (periplasm)
   H2O + Phosphatidylethanolamine (dihexadec-9enoyl, n-C16:1) => 2-Acyl-sn-glycero-3-phosphoethanolamine (n-C16:1) + H+ + Hexadecenoate (n-C16:1)  (periplasm)

68. Phospholipase A1 (phosphatidylethanolamine, n-C18:0) (periplasm), EC 3.1.1.32
   H2O + Phosphatidylethanolamine (dioctadecanoyl, n-C18:0) => 2-Acyl-sn-glycero-3-phosphoethanolamine (n-C18:0) + H+ + Octadecanoate (n-C18:0)  (periplasm)

69. CDP-Diacylglycerol pyrophostatase (C16:0, C19:0)
   H2O + Cdp diacylglycerol (C16:0, C19:0) => CMP + 2 H+ + 1,2-sn-glycerol 3-phosphate  (cytosol)

70. CDP-diacylglycerol synthetase (C16:0, C19:0)
   CTP + H+ + 1,2-sn-glycerol 3-phosphate => Diphosphate + Cdp diacylglycerol (C16:0, C19:0)  (cytosol)
   Genes: WP_053545182.1

71. CDAPPA190
   H2O + Cdp diacylglycerol (C19:0, C19:0) => CMP + 2 H+ + 1,2-sn-glycerol 3-phosphate  (cytosol)

72. DASYN190190
   CTP + H+ + 1,2-sn-glycerol 3-phosphate => Diphosphate + Cdp diacylglycerol (C19:0, C19:0)  (cytosol)
   Genes: WP_053545182.1

Subsystem: Glycerophospholipid metabolism